A KEGG organism pathway
Organism: Capsicum annuum (peppers) (Eukaryotes > Plants > Eudicots > Nightshade family)
Derived from the reference map by orthology, which does not show that the pathway is active here.

Genes
* 107870035: ABC transporter A family member 1 isoform X1 [K05643]
* 107863345: ABC transporter B family member 28 isoform X1 [K05657]
* 107856391: putative multidrug resistance protein [K05658; EC 7.6.2.2]
* 107855112: ABC transporter B family member 21 [K05658; EC 7.6.2.2]
* 107860581: ABC transporter B family member 15 [K05658; EC 7.6.2.2]
* 107867594: ABC transporter B family member 15 [K05658; EC 7.6.2.2]
* 107870255: ABC transporter B family member 6 [K05658; EC 7.6.2.2]
* 107858063: LOW QUALITY PROTEIN: ABC transporter B family member 9-like [K05658; EC 7.6.2.2]
* 107858066: ABC transporter B family member 9-like isoform X2 [K05658; EC 7.6.2.2]
* 107860540: ABC transporter B family member 19 [K05658; EC 7.6.2.2]
* 107859157: ABC transporter B family member 9 [K05658; EC 7.6.2.2]
* 107861687: ABC transporter B family member 19 [K05658; EC 7.6.2.2]
* 107863515: putative ABC transporter B family member 8 [K05658; EC 7.6.2.2]
* 107868428: ABC transporter B family member 9 [K05658; EC 7.6.2.2]
* 107875780: ABC transporter B family member 19 isoform X1 [K05658; EC 7.6.2.2]
* 107870765: ABC transporter B family member 2 isoform X1 [K05658; EC 7.6.2.2]
* 107858393: ABC transporter B family member 15 [K05658; EC 7.6.2.2]
* 107843126: ABC transporter B family member 1 [K05658; EC 7.6.2.2]
* 107846904: ABC transporter B family member 21-like [K05658; EC 7.6.2.2]
* 107851246: ABC transporter B family member 11 isoform X1 [K05658; EC 7.6.2.2]
* 107851247: LOW QUALITY PROTEIN: ABC transporter B family member 11-like [K05658; EC 7.6.2.2]
* 107847712: LOW QUALITY PROTEIN: putative multidrug resistance protein [K05658; EC 7.6.2.2]
* 107842653: ABC transporter B family member 25, mitochondrial [K05662]
* 107863174: ABC transporter C family member 10 [K05666]
* 107862044: ABC transporter C family member 13 isoform X1 [K05674]
* 107850364: ABC transporter D family member 1 [K25819; EC 7.6.2.4]
* 107868037: ABC transporter G family member 25 [K05681]
* 107870196: ABC transporter G family member 14 [K05681]
* 107874920: ABC transporter G family member 22 [K05681]
* 107850096: ABC transporter G family member 14 [K05681]
* 107852298: ABC transporter G family member 9 isoform X1 [K05681]
* 107867694: ABC transporter G family member 22 isoform X1 [K05681]
* 107842442: ABC transporter G family member 9 [K05681]
* 107860975: ABC transporter G family member 9-like [K05681]
* 107877403: ABC transporter G family member 9-like [K05681]
* 107840061: ABC transporter G family member 1 [K05681]
* 107843027: ABC transporter G family member 20 [K05681]
* 107851616: ABC transporter G family member 5 [K05681]
* 107856174: ABC transporter G family member 10-like [K05681]
* 107863190: ABC transporter G family member 8 [K05681]
* 107865953: ABC transporter G family member 23 [K05681]
* 107866541: ABC transporter G family member STR2 [K05681]
* 107870265: ABC transporter G family member 6 [K05681]
* 107871342: ABC transporter G family member 6 [K05681]
* 107878618: ABC transporter G family member 10-like [K05681]
* 107879777: ABC transporter G family member STR [K05681]
* 107848057: ABC transporter G family member 15 [K05681]
* 107862760: ABC transporter G family member 11 [K05681]
* 107856237: ABC transporter G family member 15 isoform X1 [K05681]
* 107870981: ABC transporter G family member 1 [K05681]
* 107849810: ABC transporter G family member 1 [K05681]
* 107879897: ABC transporter G family member 1-like [K05681]
* 107840060: ABC transporter G family member 1 [K05681]
* 107847910: ABC transporter G family member 7 isoform X2 [K05681]
* 107877432: ABC transporter G family member 26 [K05681]
* 107870983: ABC transporter G family member 1 [K05681]
* 107879431: ABC transporter G family member 1-like [K05681]
* 107871249: pleiotropic drug resistance protein 1 [K08711]
* 107851113: pleiotropic drug resistance protein 2 [K08711]
* 107851628: pleiotropic drug resistance protein 2-like [K08711]
* 107851073: pleiotropic drug resistance protein 1 [K08711]
* 107871251: pleiotropic drug resistance protein 1 [K08711]
* 107871250: pleiotropic drug resistance protein 1-like [K08711]
* 107875477: ABC transporter G family member 31 isoform X1 [K08711]
* 107861796: ABC transporter G family member 36 [K08711]
* 107854458: ABC transporter G family member 32 isoform X1 [K08711]
* 107850487: pleiotropic drug resistance protein 2-like [K08711]
* 107864282: pleiotropic drug resistance protein 1 [K08711]
* 107873521: pleiotropic drug resistance protein 1 [K08711]
* 107847396: pleiotropic drug resistance protein 2 [K08711]
* 107871378: pleiotropic drug resistance protein 2 [K08711]
* 107839100: pleiotropic drug resistance protein 1 [K08711]
* 107864281: pleiotropic drug resistance protein 1 [K08711]
* 107850853: pleiotropic drug resistance protein 1 [K08711]
* 107839735: pleiotropic drug resistance protein 3 [K08711]
* 107839737: pleiotropic drug resistance protein 3 [K08711]
* 107859707: LOW QUALITY PROTEIN: ABC transporter G family member 31-like [K08711]
* 107851743: LOW QUALITY PROTEIN: pleiotropic drug resistance protein 1-like [K08711]
* 107848773: LOW QUALITY PROTEIN: pleiotropic drug resistance protein 1-like [K08711]
* 107850480: pleiotropic drug resistance protein 1 [K08711]
* 107871379: pleiotropic drug resistance protein 2 isoform X2 [K08711]

This pathway is ABC transporters - Capsicum annuum (peppers).
KEGG pathway cann02010
Class: Environmental Information Processing > Membrane transport
